# Chromatin organisation > post-translational histone modification > histone deacetylation > HD1 histone deacetylase family > class-II histone deacetylase

Organism: Triticum dicoccoides
Source: MapMan bin assignment (PLAZA 5.0)

Genes assigned to this bin (11):
- LOC119303494 (histone deacetylase 5-like)
- TRIDC5BG021100
- TRIDC2BG026570
- LOC119348847 (histone deacetylase 5-like)
- TRIDC1AG047250
- TRIDC5BG011720
- LOC119281074 (histone deacetylase 8-like)
- TRIDC1BG046530
- LOC119299409 (histone deacetylase 15-like)
- LOC119281983 (histone deacetylase 5-like)
- TRIDC2AG022600

Identifier: 12.3.2.1.2
Parent bin: Chromatin organisation > post-translational histone modification > histone deacetylation > HD1 histone deacetylase family
